# Cell cycle organisation > mitosis and meiosis > meiotic recombination > meiotic crossover > RTR Holliday junction dissolution complex > non-catalytic accessory component RMI2

Organism: Oryza sativa Kitaake
Source: MapMan bin assignment (PLAZA 5.0)

Genes assigned to this bin (1):
- OsKitaake03g293600

Identifier: 13.3.5.5.3.4
Parent bin: Cell cycle organisation > mitosis and meiosis > meiotic recombination > meiotic crossover > RTR Holliday junction dissolution complex
